Upstream protein: P4hb
Organism: Rattus norvegicus (translated from human by orthology)
Modification: phosphorylation
Evidence: text mining, prediction, high-throughput screens or automatic expansion of pathway diagrams; not curated as such by hand; the effect may be indirect
Protein name: Protein disulfide-isomerase

Proteins and sites reported downstream:
1. Dnm1l: Ser617 [REACH; PMID 30158524]; Ser635 [REACH; PMID 30158524]